LOC103850065 targets
Brassica rapa, PlantRegMap

Genes with the motif in their promoter (341):
LOC103872531, LOC103843174, LOC103844004, LOC103864017, LOC103851382, LOC103853608, LOC103836342, LOC103837317, LOC103845619, LOC103861640, LOC103867173, LOC103836157, LOC103827521, LOC103868894, LOC103864373, LOC103865679, LOC103837171, LOC103829849, LOC103835527, LOC103874882, LOC103834007, LOC103838228, LOC103865867, LOC103862062, LOC103857387,
LOC103860567, LOC103853033, LOC103866434, LOC103833052, LOC103866363, LOC103867575, LOC103837759, LOC103866001, LOC103839218, LOC103854707, LOC103828715, LOC103830712, LOC103843166, LOC103871822, LOC103866735, LOC103838485, LOC103829972, LOC103873446, LOC103845305, LOC103841248, LOC103856218, LOC103852580, LOC103863456, LOC103827938, LOC103862418,
LOC103840937, LOC103855288, LOC103871270, LOC103827544, LOC103845825, LOC103828414, LOC103852082, LOC103827928, LOC103844678, LOC103828309, LOC103838887, LOC103830782, LOC103874266, LOC103855800, LOC103840480, LOC103864577, LOC103832957, LOC103870788, LOC103861637, LOC103855618, LOC103865040, LOC103834282, LOC103867574, LOC103875366, LOC103829464,
LOC103866691, LOC103827767, LOC103831531, LOC103865673, LOC103839244, LOC103840114, LOC103839368, LOC103829551, LOC103872836, LOC103861525, LOC103870501, LOC103873422, LOC103866919, LOC103853311, LOC103846782, LOC103851385, LOC103851256, LOC103855392, LOC103829681, LOC103869325, LOC103867533, LOC103857778, LOC103874453, LOC103869194, LOC103844248,
LOC103862430, LOC103859575, LOC103831585, LOC103843688, LOC103848632, LOC103858685, LOC103853791, LOC103865280, LOC103855021, LOC103867907, MIR5718, LOC103838585, LOC103845526, LOC103841929, LOC103852513, LOC103865447, LOC103856227, LOC103853435, LOC103845812, LOC103837220, LOC103839105, LOC103833129, LOC103848149, LOC103839755, LOC103835412,
LOC103835860, LOC103867285, LOC103874046, LOC103842345, LOC103871116, LOC103850973, LOC103834640, LOC103843989, LOC103832202, LOC103836800, LOC103838801, LOC103831690, LOC103834753, LOC103856595, LOC103865655, LOC103834830, LOC103875189, LOC103842009, LOC103829540, LOC103869148, LOC103849004, LOC103859780, LOC103855617, LOC103871975, LOC103840865,
LOC103829078, LOC103830959, LOC103873298, LOC103867535, LOC103842588, LOC103863039, LOC103834359, LOC103849174, TRNAN-GUU, LOC103872252, LOC103857054, LOC103851838, LOC103861613, LOC103832411, LOC103833685, LOC103870681, LOC103867572, LOC103831371, LOC103830556, LOC103837713, LOC103829907, LOC103842390, LOC103833915, LOC103871967, LOC103848604,
LOC103845108, LOC103858412, LOC103855803, LOC103854874, LOC103852080, LOC103866146, LOC103867053, LOC103854541, LOC103833148, LOC103851386, LOC103875306, LOC103865176, LOC103834142, LOC103831234, LOC103830586, LOC103872624, LOC103858806, LOC103837000, LOC103839733, LOC103843810, LOC103865821, LOC103858071, LOC103855550, LOC103857264, LOC103854197,
LOC103842428, LOC103843092, LOC103862152, LOC103828050, LOC103857833, LOC103836290, LOC103863903, LOC103866114, LOC103829420, LOC103830846, LOC103832480, LOC103836501, LOC103836804, LOC103856888, LOC103855389, LOC103832542, TRNAT-AGU, LOC103855067, LOC103844216, LOC103831107, LOC103842299, LOC103874932, LOC103845247, LOC103874945, LOC103856414,
LOC103868898, LOC103869665, LOC103872335, LOC103850864, LOC103866398, LOC103833617, LOC103863820, LOC103827591, LOC103832288, LOC103848605, LOC103831122, LOC103869147, LOC103861926, LOC103865466, LOC103833165, LOC103856457, LOC103873297, LOC103871268, LOC103831816, LOC103844888, LOC103856312, LOC103874847, LOC103837200, LOC103838657, LOC103830356,
LOC103841337, LOC103831753, LOC103856790, LOC103871617, LOC103866415, LOC103860456, LOC103863397, LOC103836252, LOC103839181, LOC103830819, LOC103836548, LOC103872072, LOC103841038, LOC103852156, LOC103838211, LOC103865876, LOC103838225, LOC103832940, LOC103872849, LOC103855606, LOC103861555, LOC103837212, LOC103857860, LOC103840482, LOC103832091,
LOC103873102, LOC103858440, LOC103828049, LOC103859655, LOC103832481, LOC103871638, LOC103865044, LOC103861086, LOC103839926, LOC103870005, LOC103827839, LOC103849555, LOC103875135, LOC103856219, LOC103865170, LOC103844296, LOC103860801, LOC103831396, LOC103844259, LOC103851816, LOC103865075, LOC103865526, LOC103864210, LOC103836305, LOC103847991,
LOC103843849, LOC103866981, LOC103872099, LOC103843575, LOC103844307, LOC103835774, LOC103842613, LOC103846343, LOC103854994, LOC103870546, LOC103862401, LOC103830109, LOC103831691, LOC103828963, LOC103865127, LOC103848295, LOC103830891, LOC103862057, LOC103836807, LOC103870202, LOC103869095, LOC103844546, LOC103864408, LOC103871792, LOC103860573,
LOC103875105, LOC103841386, LOC103831140, LOC103831025, LOC103866754, LOC103855594, LOC103873946, LOC103839053, LOC103872348, LOC103873229, LOC103874360, LOC103864690, LOC103866497, LOC103849260, LOC103872041, LOC103868112
